A KEGG organism pathway
Organism: Abyssogena phaseoliformis symbiont (Prokaryotes > Bacteria > other Gammaproteobacteria > unclassified Gammaproteobacteria)
The steps and any description are KEGG's general ones. This genome's genes are matched to them by orthology.

[Reactions]
- D-Mannose 6-phosphate <=> D-Mannose 1-phosphate (R01818, EC 5.4.2.8). Catalysed by phosphomannomutase / phosphoglucomutase: algC (CVPH_0433).
- D-Fructose 6-phosphate => D-Fructose 1,6-bisphosphate. ATP + D-Fructose 6-phosphate <=> ADP + D-Fructose 1,6-bisphosphate (R00756, EC 2.7.1.11). Catalysed by ATP-dependent phosphofructokinase / diphosphate-dependent phosphofructokinase: pfkA (CVPH_1372).
- D-Fructose 6-phosphate <=> D-Fructose 1,6-bisphosphate. Diphosphate + D-Fructose 6-phosphate <=> Orthophosphate + D-Fructose 1,6-bisphosphate (R00764, EC 2.7.1.90). Catalysed by ATP-dependent phosphofructokinase / diphosphate-dependent phosphofructokinase: pfkA.
- D-Fructose 1,6-bisphosphate <=> D-Glyceraldehyde 3-phosphate. D-Fructose 1,6-bisphosphate <=> Glycerone phosphate + D-Glyceraldehyde 3-phosphate (R01068, EC 4.1.2.13). Catalysed by fructose-bisphosphate aldolase, class II: fbaA (CVPH_1402).
- D-Glyceraldehyde 3-phosphate <=> Glycerone phosphate (R01015, EC 5.3.1.1). Catalysed by triosephosphate isomerase (TIM): tpiA (CVPH_1573).
- D-Fructose 1-phosphate <=> Glycerone phosphate + D-Glyceraldehyde (R02568, EC 4.1.2.13). Catalysed by fructose-bisphosphate aldolase, class II: fbaA.

Name of this pathway: Fructose and mannose metabolism - Abyssogena phaseoliformis symbiont
KEGG pathway aphf00051
Class: Metabolism > Carbohydrate metabolism
